Glycerophospholipid metabolism in Kushneria phosphatilytica

Class: Membrane lipid metabolism. Proteins placed by automatic annotation (unreviewed entries).

Member: glycerol-3-phosphate dehydrogenase [NAD(P)(+)] (EC 1.1.1.94); glycerol-3-phosphate dehydrogenase (NAD(+)) (EC 1.1.1.8). Genes: gpsA (FY550_06380, A0A1S1NU91)
  sn-glycerol 3-phosphate + NAD(+) = dihydroxyacetone phosphate + NADH + H(+) [RHEA:11092]
  sn-glycerol 3-phosphate + NADP(+) = dihydroxyacetone phosphate + NADPH + H(+) [RHEA:11096]
